A KEGG organism pathway
Organism: Camponotus floridanus (Florida carpenter ant) (Eukaryotes > Animals > Insects > Hymenoptera)
The steps and any description are KEGG's general ones. This genome's genes are matched to them by orthology.

Reactions:
* Dolichyl phosphate D-mannose + [Protein]-L-serine => (Man)1 (Ser/Thr)1. Dolichyl phosphate D-mannose + [Protein]-L-serine <=> Dolichyl phosphate + G13027 (R07620, EC 2.4.1.109). Catalysed by dolichyl-phosphate-mannose-protein mannosyltransferase: rt (105249463), twisted (105252651).
* (GalNAc)1 (GlcNAc)1 (Man)1 (Rib-ol)1 (P)2 (Ser/Thr)1 => (GalNAc)1 (GlcNAc)1 (Man)1 (Rib-ol)2 (P)3 (Ser/Thr)1. G13093 + CDP-ribitol <=> G13094 + CMP (R12295, EC 2.7.8.-). Catalysed by fukutin-related protein: 105258399.
* (GalNAc)1 (GlcNAc)1 (Man)1 (Rib-ol)2 (Xyl)1 (P)3 (Ser/Thr)1 => (GalNAc)1 (GlcA)1 (GlcNAc)1 (Man)1 (Rib-ol)2 (Xyl)1 (P)3 (Ser/Thr)1. G13095 + UDP-D-glucuronate <=> G13096 + UDP (R12296, EC 2.4.1.-). Catalysed by beta-1,4-glucuronyltransferase 1: 105251261, 105254157, 105257574.
* (GalNAc)1 (GlcA)1 (GlcNAc)1 (Man)1 (Rib-ol)2 (Xyl)1 (P)3 (Ser/Thr)1 => (GalNAc)1 (GlcA)1 (GlcNAc)1 (Man)1 (Rib-ol)2 (Xyl)2 (P)3 (Ser/Thr)1. G13096 + UDP-D-xylose <=> G13097 + UDP (R12297, EC 2.4.2.-). Catalysed by glycosyltransferase-like protein LARGE: 105254458.
* (GalNAc)1 (GlcA)1 (GlcNAc)1 (Man)1 (Rib-ol)2 (Xyl)2 (P)3 (Ser/Thr)1 => (GalNAc)1 (GlcA)2 (GlcNAc)1 (Man)1 (Rib-ol)2 (Xyl)2 (P)3 (Ser/Thr)1. G13097 + UDP-D-glucuronate <=> G13098 + UDP (R12298, EC 2.4.1.-). Catalysed by glycosyltransferase-like protein LARGE: 105254458.

Name of this pathway: Mannose type O-glycan biosynthesis - Camponotus floridanus (Florida carpenter ant)
KEGG pathway cfo00515
Class: Metabolism > Glycan biosynthesis and metabolism

Biosynthesis of mammalian O-mannosyl glycans is initiated by the transfer of mannose from mannose-P-Dol to serine or threonine residue, followed by extensions with N-acetylglucosamine (GlcNAc) and galactose (Gal) to generate core M1, M2 and M3 glycans. Core M1 and M2 glycans can then be further attached by fucose residues, sialic acid terminals and sulfatded glucuroinc acid terminals. Core M3 glycan is involved in the synthesis of alpha-dystroglycan, a heavily glycosylated protein found in muscle and brain tissues. Core M3 glycan contains a tandem repeat of ribitol 5-phosphate (Rbo5P) and -alpha3-GlcA-beta3-Xyl- repeating structures. Defects of genes encoding core glycans and modified core M3 glycans are associated with various congenital diseases, such as muscular dystrophies caused by reduced O-mannosylation of alpha-dystroglycan in skeletal muscles.
